A KEGG organism pathway
Organism: Rhizobium ruizarguesonis (Prokaryotes > Bacteria > Alphaproteobacteria > Rhizobium)
The steps and any description are KEGG's general ones. This genome's genes are matched to them by orthology.

Interactions and regulation (reference wiring, genes placed by orthology):
  J3P73_22360 [MMAB] activates Cob(II)alamin by binding.
  Cobamide coenzyme activates scpA.

Genes:
  J3P73_22360: cob(I)yrinic acid a,c-diamide adenosyltransferase [K00798; EC 2.5.1.17]
  scpA (J3P73_32535): methylmalonyl-CoA mutase [K01847; EC 5.4.99.2]
  metH (J3P73_17180): methionine synthase [K00548; EC 2.1.1.13]

Name of this pathway: Cobalamin transport and metabolism - Rhizobium ruizarguesonis
KEGG pathway rrg04980
Class: Organismal Systems > Digestive system
